Cysteine biosynthesis in Staphylococcus epidermidis ATCC 12228

Genome GCF_000007645.1 (Bacilli); 7 of 8 orthologous groups present.

- MET3, Sulfate adenylyltransferase small subunit (COG2046; EC 2.7.7.4): SE_RS10575 (WP_002438012.1, 392 aa)
- CysC, Adenylylsulfate kinase (COG0529; EC 2.7.1.25): SE_RS10570 (WP_002468764.1, 199 aa)
- CysH, Phosphoadenylyl sulfate (PAPS) reductase (COG0175; EC 1.8.4.8): SE_RS10605 (WP_001830661.1, 243 aa)
- CysJ, Sulfite reductase alpha subunit (flavoprotein) (COG0369; EC 1.8.1.2): SE_RS10600 (WP_001830607.1, 614 aa)
- CysI, Sulfite reductase beta subunit (hemoprotein) (COG0155; EC 1.8.1.2): SE_RS10595 (WP_002470366.1, 572 aa)
- CysE, Serine acetyltransferase (COG1045; EC 2.3.1.30): SE_RS01315 (WP_002438669.1, 209 aa)
- CysK, Cysteine synthase (COG0031; EC 2.5.1.47): SE_RS11070 (WP_001832242.1, 310 aa), SE_RS11360 (WP_001829369.1, 302 aa)
Not found in this genome: CysN (COG2895)
